FMN biosynthesis in Candidatus Jidaibacter acanthamoebae

Class: Cofactor biosynthesis. Proteins placed by automatic annotation (unreviewed entries).

Sub-pathway: FMN from riboflavin (ATP route)
Step 1 of 1: riboflavin kinase (EC 2.7.1.26); FAD synthase (EC 2.7.7.2). Genes: NF27_BK00450 (A0A0C1QKV1)
  riboflavin + ATP = FMN + ADP + H(+) [RHEA:14357]
  FMN + ATP + H(+) = FAD + diphosphate [RHEA:17237]
